Organism: Microvirga tunisiensis. Proteins placed by automatic annotation (unreviewed entries).

Member: mannonate dehydratase (EC 4.2.1.8). Genes: uxuA (FS320_21260, A0A5N7ML82)
  D-mannonate = 2-dehydro-3-deoxy-D-gluconate + H2O [RHEA:20097]
Member: glucuronate isomerase (EC 5.3.1.12). Genes: uxaC (FS320_21270, A0A5N7MKQ8)
  aldehydo-D-galacturonate = keto-D-tagaturonate [RHEA:27702]
  D-glucuronate = D-fructuronate [RHEA:13049]

Pathway: pentose and glucuronate interconversion (carbohydrate metabolism) in Microvirga tunisiensis.
